Organism: Brachypodium stacei
Source: PlantRegMap
Method: promoter motif matches that lie in conserved elements or pass the FunTFBS conservation filter

Targets with a functional binding site (FunTFBS) (17):
Brast06G154400, Brast04G071200, Brast02G311000, Brast05G289600, Brast09G017100, Brast05G078300, Brast04G314100, Brast05G296500, Brast07G138200, Brast09G001000, Brast08G171700, Brast05G098100, Brast05G188300, Brast08G046300, Brast02G279300, Brast03G080900, Brast02G269600

Targets with a motif in a conserved element (103):
Brast02G345500, Brast03G121600, Brast04G309100, Brast02G275600, Brast04G342700, Brast06G183600, Brast05G002700, Brast04G095300, Brast03G221600, Brast03G074800, Brast03G252000, Brast10G035200, Brast04G180200, Brast08G005200, Brast06G164700, Brast02G132000, Brast01G133200, Brast02G115200, Brast03G035900, Brast03G184600, Brast01G153000, Brast02G156100, Brast01G277300, Brast02G277800, Brast05G157900,
Brast02G230500, Brast01G177800, Brast02G260300, Brast05G195800, Brast05G155100, Brast10G038200, Brast01G210100, Brast04G084700, Brast04G071000, Brast01G377300, Brast02G370900, Brast01G204100, Brast01G047900, Brast03G141800, Brast01G036200, Brast02G151800, Brast02G277400, Brast08G111600, Brast02G157300, Brast08G055700, Brast04G020300, Brast09G170200, Brast05G270900, Brast04G108700, Brast04G094400,
Brast03G147900, Brast01G030300, Brast04G120700, Brast01G040000, Brast01G245700, Brast06G139200, Brast02G104400, Brast04G328000, Brast02G144000, Brast04G110800, Brast01G096200, Brast04G047000, Brast02G085500, Brast06G164600, Brast01G188200, Brast01G318000, Brast04G032200, Brast01G085100, Brast04G158900, Brast01G129800, Brast05G151800, Brast06G191500, Brast04G026600, Brast10G012300, Brast03G148000,
Brast01G186000, Brast01G178500, Brast01G388000, Brast05G296400, Brast06G093100, Brast02G381500, Brast07G102700, Brast03G038100, Brast01G052300, Brast09G032200, Brast09G174300, Brast05G106000, Brast05G298700, Brast05G005100, Brast03G113000, Brast04G263600, Brast05G293800, Brast01G311900, Brast01G124900, Brast05G205100, Brast06G178900, Brast03G235200, Brast03G019300, Brast09G044400, Brast09G041200,
Brast03G141900, Brast08G220700, Brast05G064500

Regulon: Brast07G188100 targets
